# Riboflavin metabolism - Usitatibacter rugosus
KEGG pathway uru00740
Organism: Usitatibacter rugosus (Prokaryotes > Bacteria > Betaproteobacteria > Usitatibacter)
The steps and any description are KEGG's general ones. This genome's genes are matched to them by orthology.
Class: Metabolism > Metabolism of cofactors and vitamins

Riboflavin biosynthesis, plants and bacteria, GTP => riboflavin/FMN/FAD (module M00125, partly present):
1. GTP => 2,5-Diamino-6-(5-phospho-D-ribosylamino)pyrimidin-4(3H)-one. GTP + 4 H2O <=> Formate + 2,5-Diamino-6-(5-phospho-D-ribosylamino)pyrimidin-4(3H)-one + 2 Orthophosphate (R00425, EC 3.5.4.25). Catalysed by 3,4-dihydroxy 2-butanone 4-phosphate synthase / GTP cyclohydrolase II: ribBA (DSM104443_01625).
2. 2,5-Diamino-6-(5-phospho-D-ribosylamino)pyrimidin-4(3H)-one => 5-Amino-6-(5'-phosphoribosylamino)uracil. 2,5-Diamino-6-(5-phospho-D-ribosylamino)pyrimidin-4(3H)-one + H2O <=> 5-Amino-6-(5'-phosphoribosylamino)uracil + Ammonia (R03459, EC 3.5.4.26). Catalysed by diaminohydroxyphosphoribosylaminopyrimidine deaminase / 5-amino-6-(5-phosphoribosylamino)uracil reductase: ribD (DSM104443_01622).
3. 5-Amino-6-(5'-phosphoribosylamino)uracil => 5-Amino-6-(5'-phospho-D-ribitylamino)uracil. 5-Amino-6-(5'-phospho-D-ribitylamino)uracil + NADP+ <=> 5-Amino-6-(5'-phosphoribosylamino)uracil + NADPH + H+ (R03458, EC 1.1.1.193). Catalysed by diaminohydroxyphosphoribosylaminopyrimidine deaminase / 5-amino-6-(5-phosphoribosylamino)uracil reductase: ribD.
4. 5-Amino-6-(5'-phospho-D-ribitylamino)uracil => 5-Amino-6-(1-D-ribitylamino)uracil. Reaction R07280. No gene is listed for this step.
5. New starting compound: D-Ribulose 5-phosphate => L-3,4-Dihydroxybutan-2-one 4-phosphate. D-Ribulose 5-phosphate <=> L-3,4-Dihydroxybutan-2-one 4-phosphate + Formate (R07281, EC 4.1.99.12). Catalysed by 3,4-dihydroxy 2-butanone 4-phosphate synthase / GTP cyclohydrolase II: ribBA.
6. 5-Amino-6-(1-D-ribitylamino)uracil + L-3,4-Dihydroxybutan-2-one 4-phosphate => 6,7-Dimethyl-8-(D-ribityl)lumazine. 5-Amino-6-(1-D-ribitylamino)uracil + L-3,4-Dihydroxybutan-2-one 4-phosphate <=> 6,7-Dimethyl-8-(D-ribityl)lumazine + 2 H2O + Orthophosphate (R04457, EC 2.5.1.78). Catalysed by 6,7-dimethyl-8-ribityllumazine synthase: ribH (DSM104443_01626).
7. 6,7-Dimethyl-8-(D-ribityl)lumazine => Riboflavin. 2 6,7-Dimethyl-8-(D-ribityl)lumazine <=> Riboflavin + 5-Amino-6-(1-D-ribitylamino)uracil (R00066, EC 2.5.1.9). Catalysed by riboflavin synthase: ribE (DSM104443_01623).
8. Riboflavin => FMN. ATP + Riboflavin <=> ADP + FMN (R00549, EC 2.7.1.26). Catalysed by riboflavin kinase / FMN adenylyltransferase: ribF (DSM104443_03717).
9. FMN => FAD. ATP + FMN <=> Diphosphate + FAD (R00161, EC 2.7.7.2). Catalysed by riboflavin kinase / FMN adenylyltransferase: ribF.

Further reactions:
FMN => Reduced FMN. Reduced FMN + NADP+ <=> FMN + NADPH + H+ (R05706, EC 1.5.1.38). Catalysed by FMN reductase: ssuE (DSM104443_02707).
Dimethylallyl diphosphate => Dimethylallyl phosphate. Dimethylallyl diphosphate + H2O <=> Dimethylallyl phosphate + Orthophosphate (R12896, EC 3.6.1.-). Catalysed by ADP-ribose diphosphatase: act (DSM104443_03390).
